Lysine biosynthesis in Fuerstiella marisgermanici NH11

Genome GCF_001983935.1 (Planctomycetota); 10 of 12 orthologous groups present.

- MetL1, Aspartate kinase (COG0527; EC 2.7.2.4): Fuma_RS07480 (WP_077023578.1, 596 aa)
- Asd, Aspartate-semialdehyde dehydrogenase (COG0136; EC 1.2.1.11): Fuma_RS06875 (WP_077023476.1, 334 aa)
- DapA, 4-hydroxy-tetrahydrodipicolinate synthase (COG0329; EC 4.3.3.7): Fuma_RS04745 (WP_077023130.1, 340 aa), Fuma_RS11305 (WP_077024242.1, 303 aa), Fuma_RS15670 (WP_077024953.1, 311 aa), Fuma_RS20495 (WP_077025760.1, 312 aa), Fuma_RS21920 (WP_077026007.1, 297 aa), Fuma_RS23375 (WP_077026244.1, 315 aa), Fuma_RS27410 (WP_077026924.1, 342 aa), Fuma_RS28135 (WP_077028604.1, 302 aa)
- DapB, 4-hydroxy-tetrahydrodipicolinate reductase (COG0289; EC 1.17.1.8): Fuma_RS04795 (WP_077023140.1, 266 aa)
- AbgB, N-acetyldiaminopimelate deacetylase (COG1473; EC 3.5.1.47): Fuma_RS01065 (WP_229360817.1, 498 aa), Fuma_RS32840 (WP_083732488.1, 410 aa), Fuma_RS33375 (WP_077027931.1, 433 aa)
- DapF, Diaminopimelate epimerase (COG0253; EC 5.1.1.7): Fuma_RS19605 (WP_229360689.1, 287 aa)
- LysA, Diaminopimelate decarboxylase (COG0019; EC 4.1.1.20): Fuma_RS05110 (WP_077023193.1, 419 aa), Fuma_RS31120 (WP_229360786.1, 436 aa)
- ARO8, 2-aminoadipate aminotransferase (COG1167; EC 2.6.1.39): Fuma_RS00350 (WP_077022380.1, 494 aa), Fuma_RS11395 (WP_077028240.1, 435 aa)
- LysX, LysW-2-aminoadipate ligase (COG0189; EC 6.3.2.43): Fuma_RS01845 (WP_077022628.1, 293 aa), Fuma_RS15875 (WP_077024991.1, 348 aa), Fuma_RS28240 (WP_077027064.1, 491 aa), Fuma_RS29695 (WP_077027306.1, 405 aa)
- Lys2b, 2-aminoadipate reductase (COG3320; EC 1.2.1.31): Fuma_RS13670 (WP_077024626.1, 495 aa)
Not found in this genome: DapD (COG2171), Saccharopine reductase (COG1748)
